Fatty acid biosynthesis in Acinetobacter populi

Class: Lipid metabolism. Proteins placed by automatic annotation (unreviewed entries).

Member: enoyl-[acyl-carrier-protein] reductase (NADH) (EC 1.3.1.9). Genes: CAP51_02335 (A0A1Z9Z1W8)
  a 2,3-saturated acyl-[ACP] + NAD(+) = a (2E)-enoyl-[ACP] + NADH + H(+) [RHEA:10240]
Member: 3-oxoacyl-[acyl-carrier-protein] reductase (EC 1.1.1.100). Genes: CAP51_14590 (A0A1Z9YUQ0)
  a (3R)-hydroxyacyl-[ACP] + NADP(+) = a 3-oxoacyl-[ACP] + NADPH + H(+) [RHEA:17397]
Member: beta-ketoacyl-[acyl-carrier-protein] synthase I (EC 2.3.1.41). Genes: CAP51_08395 (A0A1Z9YZW8)
  a fatty acyl-[ACP] + malonyl-[ACP] + H(+) = a 3-oxoacyl-[ACP] + holo-[ACP] + CO2 [RHEA:22836]
  (3Z)-decenoyl-[ACP] + malonyl-[ACP] + H(+) = 3-oxo-(5Z)-dodecenoyl-[ACP] + holo-[ACP] + CO2 [RHEA:54940]
Other members. Genes: acpP (CAP51_14585, A0A1Z9YUQ7), CAP51_07350 (A0A1Z9YZF0)
